Biotin biosynthesis in Aggregatimonas sangjinii F202Z8

Genome GCF_005943945.1 (Bacteroidota); 7 of 8 orthologous groups present.

- UbiE, Ubiquinone/menaquinone biosynthesis C-methylase UbiE/MenG (COG2226): FGM00_RS02690 (WP_175416177.1, 270 aa), FGM00_RS02765 (WP_138851444.1, 242 aa), FGM00_RS02985 (WP_138851480.1, 254 aa), FGM00_RS07200 (WP_317130266.1, 258 aa), FGM00_RS07610 (WP_138852319.1, 241 aa), FGM00_RS18625 (WP_175416270.1, 251 aa)
- CypX, Cytochrome P450 (COG2124; EC 1.14.14.46): FGM00_RS14275 (WP_236262791.1, 461 aa)
- BioF, 7-keto-8-aminopelargonate synthetase (COG0156; EC 2.3.1.47): FGM00_RS05570 (WP_138851948.1, 350 aa), FGM00_RS08540 (WP_138852498.1, 419 aa), FGM00_RS18690 (WP_138854378.1, 397 aa), FGM00_RS19335 (WP_138854500.1, 390 aa)
- BioA, Adenosylmethionine-8-amino-7-oxononanoate aminotransferase (COG0161; EC 2.6.1.62): FGM00_RS19350 (WP_138854503.1, 422 aa)
- BioD, Dethiobiotin synthetase (COG0132; EC 6.3.3.3): FGM00_RS19345 (WP_138854502.1, 205 aa)
- BioB, Biotin synthase (COG0502; EC 2.8.1.6): FGM00_RS19365 (WP_138854505.1, 362 aa)
- BirA2, Biotin-protein ligase (COG0340; EC 6.3.4.15): FGM00_RS03295 (WP_138851540.1, 243 aa)
Not found in this genome: BioW (COG1424)
